# Pinene, camphor and geraniol degradation - Pantoea anthophila
KEGG pathway pano00907
Organism: Pantoea anthophila (Prokaryotes > Bacteria > Enterobacteria > Pantoea)
Genes are placed on KEGG's reference pathway by orthology. The organism may not use every step.
Only part of this genome's gene assignments is listed here.
Class: Metabolism > Metabolism of terpenoids and polyketides

Reactions
* Geraniol => Geranial. Geraniol + NADP+ <=> Geranial + NADPH + H+ (R03581, EC 1.1.1.183). Catalysed by alcohol/geraniol dehydrogenase (NADP+): OJ965_21230.
* 7-Methyl-3-oxo-6-octenoyl-CoA => 5-Methylhex-4-enoyl-CoA. 7-Methyl-3-oxo-6-octenoyl-CoA + CoA <=> 5-Methylhex-4-enoyl-CoA + Acetyl-CoA (R08091, EC 2.3.1.16). Catalysed by acetyl-CoA acyltransferase: fadI (OJ965_08150), fadA (OJ965_19910).
* (2E)-5-Methylhexa-2,4-dienoyl-CoA => 3-Hydroxy-5-methylhex-4-enoyl-CoA. (2E)-5-Methylhexa-2,4-dienoyl-CoA + H2O <=> 3-Hydroxy-5-methylhex-4-enoyl-CoA (R08093, EC 4.2.1.17). Catalysed by 3-hydroxyacyl-CoA dehydrogenase / enoyl-CoA hydratase / 3-hydroxybutyryl-CoA epimerase: fadJ (OJ965_08155); 3-hydroxyacyl-CoA dehydrogenase / enoyl-CoA hydratase / 3-hydroxybutyryl-CoA epimerase / enoyl-CoA isomerase: fadB (OJ965_19905).
* 3-Hydroxy-5-methylhex-4-enoyl-CoA => 5-Methyl-3-oxo-4-hexenoyl-CoA. 3-Hydroxy-5-methylhex-4-enoyl-CoA + NAD+ <=> 5-Methyl-3-oxo-4-hexenoyl-CoA + NADH + H+ (R08094, EC 1.1.1.35). Catalysed by 3-hydroxyacyl-CoA dehydrogenase / enoyl-CoA hydratase / 3-hydroxybutyryl-CoA epimerase: fadJ; 3-hydroxyacyl-CoA dehydrogenase / enoyl-CoA hydratase / 3-hydroxybutyryl-CoA epimerase / enoyl-CoA isomerase: fadB.
* 5-Methyl-3-oxo-4-hexenoyl-CoA => 3-Methylcrotonyl-CoA. 5-Methyl-3-oxo-4-hexenoyl-CoA + CoA <=> 3-Methylcrotonyl-CoA + Acetyl-CoA (R08095, EC 2.3.1.16). Catalysed by acetyl-CoA acyltransferase: fadI, fadA.
* cis-2-Methyl-5-isopropylhexa-2,5-dienoyl-CoA => 3-Hydroxy-2,6-dimethyl-5-methylene-heptanoyl-CoA. cis-2-Methyl-5-isopropylhexa-2,5-dienoyl-CoA + H2O <=> 3-Hydroxy-2,6-dimethyl-5-methylene-heptanoyl-CoA (R06411, EC 4.2.1.17). Catalysed by 3-hydroxyacyl-CoA dehydrogenase / enoyl-CoA hydratase / 3-hydroxybutyryl-CoA epimerase: fadJ; 3-hydroxyacyl-CoA dehydrogenase / enoyl-CoA hydratase / 3-hydroxybutyryl-CoA epimerase / enoyl-CoA isomerase: fadB.
* trans-2-Methyl-5-isopropylhexa-2,5-dienoyl-CoA => 3-Hydroxy-2,6-dimethyl-5-methylene-heptanoyl-CoA. trans-2-Methyl-5-isopropylhexa-2,5-dienoyl-CoA + H2O <=> 3-Hydroxy-2,6-dimethyl-5-methylene-heptanoyl-CoA (R06412, EC 4.2.1.17). Catalysed by 3-hydroxyacyl-CoA dehydrogenase / enoyl-CoA hydratase / 3-hydroxybutyryl-CoA epimerase: fadJ; 3-hydroxyacyl-CoA dehydrogenase / enoyl-CoA hydratase / 3-hydroxybutyryl-CoA epimerase / enoyl-CoA isomerase: fadB.
* Nerol => cis-Citral. Nerol + NADP+ <=> cis-Citral + NADPH + H+ (R08083, EC 1.1.1.183). Catalysed by alcohol/geraniol dehydrogenase (NADP+): OJ965_21230.
